LTA: predicted functional interactions
Reactome functional interaction network. Organism: Homo sapiens.

LTA has a predicted functional interaction (classifier score) with ARHGAP9 (0.89), CCL5 (0.89), CD2 (0.94), CD247 (0.89), CD27 (0.96), CD3D (0.89), CD3E (0.89), CD3G (0.89), CD40LG (0.92), CD48 (0.94), CD53 (0.89), CD8A (0.92), CRTAM (0.88), CTLA4 (0.92), CXCR3 (0.91), DOK2 (0.89), FASLG (0.92), FOXP3 (0.91), ICOS (0.89), IGSF6 (0.89), IL12RB1 (0.88), LCK (0.89), NCR3 (0.90), P2RY10 (0.89), PTPN7 (0.89), SH2D1A (0.89), SIRPG (0.94), SIT1 (0.89), SLAMF1 (0.89), SLAMF6 (0.94), SPN (0.89), TIFAB (0.89), TNF (0.90), TRAT1 (0.89), TRBC1 (0.89), TRBV18 (0.91), TRBV20-1 (0.94), TRBV28 (0.94), TRBV5-1 (0.94), TRBV7-9 (0.94), ZAP70 (0.89).